Phosphonate and phosphinate metabolism - Roseomonas gilardii
KEGG pathway rgi00440
Organism: Roseomonas gilardii (Prokaryotes > Bacteria > Alphaproteobacteria > Roseomonas)
Derived from the reference map by orthology, which does not show that the pathway is active here.
Class: Metabolism > Metabolism of other amino acids

Reactions:
  Phosphoenolpyruvate <=> 3-Phosphonopyruvate (R00661, EC 5.4.2.9). Catalysed by phosphoenolpyruvate phosphomutase: RGI145_09790.
  3-Phosphonopyruvate => Phosphonoacetaldehyde. 3-Phosphonopyruvate <=> Phosphonoacetaldehyde + CO2 (R04053, EC 4.1.1.82). Catalysed by phosphonopyruvate decarboxylase: RGI145_09785.
  Methylphosphonate => alpha-D-Ribose 1-methylphosphonate 5-triphosphate. ATP + Methylphosphonate <=> alpha-D-Ribose 1-methylphosphonate 5-triphosphate + Adenine (R10185, EC 2.7.8.37). Catalysed by alpha-D-ribose 1-methylphosphonate 5-triphosphate synthase subunit PhnL: RGI145_17190; alpha-D-ribose 1-methylphosphonate 5-triphosphate synthase subunit PhnI: RGI145_17175; alpha-D-ribose 1-methylphosphonate 5-triphosphate synthase subunit PhnH: RGI145_17170; alpha-D-ribose 1-methylphosphonate 5-triphosphate synthase subunit PhnG: RGI145_17165.
  alpha-D-Ribose 1-methylphosphonate 5-triphosphate => alpha-D-Ribose 1-methylphosphonate 5-phosphate. alpha-D-Ribose 1-methylphosphonate 5-triphosphate + H2O <=> alpha-D-Ribose 1-methylphosphonate 5-phosphate + Diphosphate (R10186, EC 3.6.1.63). Catalysed by alpha-D-ribose 1-methylphosphonate 5-triphosphate diphosphatase: RGI145_08205, RGI145_17195.
  alpha-D-Ribose 1-methylphosphonate 5-phosphate => Methane + alpha-D-Ribose 1,2-cyclic phosphate 5-phosphate. alpha-D-Ribose 1-methylphosphonate 5-phosphate + S-Adenosyl-L-methionine + Reduced acceptor <=> alpha-D-Ribose 1,2-cyclic phosphate 5-phosphate + Methane + L-Methionine + 5'-Deoxyadenosine + Acceptor (R10204, EC 4.7.1.1). Catalysed by alpha-D-ribose 1-methylphosphonate 5-phosphate C-P lyase: RGI145_17180.
  alpha-D-Ribose 1,2-cyclic phosphate 5-phosphate => D-Ribose 1,5-bisphosphate. alpha-D-Ribose 1,2-cyclic phosphate 5-phosphate + H2O <=> D-Ribose 1,5-bisphosphate (R10205, EC 3.1.4.55). Catalysed by phosphoribosyl 1,2-cyclic phosphate phosphodiesterase: RGI145_08425.
  2-Aminoethylphosphonate => Phosphonoacetaldehyde. 2-Aminoethylphosphonate + Pyruvate <=> Phosphonoacetaldehyde + L-Alanine (R04152, EC 2.6.1.37). Catalysed by 2-aminoethylphosphonate-pyruvate transaminase: RGI145_04325, RGI145_09775.
  2-Aminoethylphosphonate => (2-Amino-1-hydroxyethyl)phosphonate. 2-Aminoethylphosphonate + 2-Oxoglutarate + Oxygen <=> (2-Amino-1-hydroxyethyl)phosphonate + Succinate + CO2 (R10724, EC 1.14.11.46). Catalysed by 2-aminoethylphosphonate dioxygenase: RGI145_09800.
